L-lysine biosynthesis via DAP pathway in Nitrosopumilus piranensis

Class: Amino-acid biosynthesis. Proteins placed by automatic annotation (unreviewed entries).

Sub-pathway: (S)-tetrahydrodipicolinate from L-aspartate
Step 1 of 4: aspartate kinase (EC 2.7.2.4). Genes: NPIRD3C_0205 (A0A0C5BWU0)
  L-aspartate + ATP = 4-phospho-L-aspartate + ADP [RHEA:23776]

Not placed at a step:
Other members. Genes: asd (NPIRD3C_0469, A0A0C5BXK5)
